Pathway: Protein processing in endoplasmic reticulum - Metapseudomonas resinovorans
KEGG pathway pre04141
Organism: Metapseudomonas resinovorans (Prokaryotes > Bacteria > other Gammaproteobacteria > Metapseudomonas)
The steps and any description are KEGG's general ones. This genome's genes are matched to them by orthology.
Class: Genetic Information Processing > Folding, sorting and degradation

## Genes
htpG (PCA10_21800): chaperone protein HtpG [K04079]
PCA10_35640: putative HSP20 family chaperone [K13993]
PCA10_35650: putative HSP20 family chaperone [K13993]
PCA10_35660: putative HSP20 family chaperone [K13993]
PCA10_35690: putative HSP20 family chaperone [K13993]
